Sulfur metabolism in Rhodinocichla rosea

Class: Energy metabolism. Proteins placed by automatic annotation (unreviewed entries).

Member: sulfite oxidase (EC 1.8.3.1). Genes: Suox (RHOROS_R15122, A0A7K8SFT8)
  sulfite + O2 + H2O = sulfate + H2O2 [RHEA:24600]
